Terpenoid backbone biosynthesis in Bacteroides fragilis ERR1203962
Subsystem of AGORA2 Bacteroides fragilis ERR1203962, a genome-scale metabolic model of Bacteroides fragilis ERR1203962, version 2.01. It holds 12 reactions and 8 genes.

1. 1-deoxy-D-xylulose 5-phosphate synthase (DXPS), EC 4.1.3.37
   Glyceraldehyde 3-phosphate + H+ + Pyruvate → CO2 + 1-deoxy-D-xylulose 5-phosphate  (cytosol)
   Genes: ERR1203962.contigs.RAST.CDS.2241 or ERR1203962.contigs.RAST.CDS.1150
   MetaNetX MNXR55306

2. 1-deoxy-D-xylulose reductoisomerase, reversible (DXPRIr), EC 1.1.1.267
   1-deoxy-D-xylulose 5-phosphate + H+ + NADPH ⇌ 2-C-methyl-D-erythritol 4-phosphate + NADP+  (cytosol)
   Genes: ERR1203962.contigs.RAST.CDS.3920
   MetaNetX MNXR1818

3. 2-C-methyl-D-erythritol 4-phosphate cytidylyltransferase (MEPCT), EC 2.7.7.60
   2-C-methyl-D-erythritol 4-phosphate + CTP + H+ → 4-(cytidine 5-diphospho)-2-C-methyl-D-erythritol + Diphosphate  (cytosol)
   Genes: ERR1203962.contigs.RAST.CDS.570
   MetaNetX MNXR69431

4. 4-(cytidine 5-diphospho)-2-C-methyl-D-erythritol kinase (CDPMEK), EC 2.7.1.148
   4-(cytidine 5-diphospho)-2-C-methyl-D-erythritol + ATP → 2-phospho-4-(cytidine 5-diphospho)-2-C-methyl-D-erythritol + ADP + H+  (cytosol)
   Genes: ERR1203962.contigs.RAST.CDS.1395
   MetaNetX MNXR1102

5. 2-C-methyl-D-erythritol 2,4-cyclodiphosphate synthase (MECDPS), EC 4.6.1.12
   2-phospho-4-(cytidine 5-diphospho)-2-C-methyl-D-erythritol → 2-C-methyl-D-erythritol 2,4-cyclodiphosphate + CMP  (cytosol)
   Genes: ERR1203962.contigs.RAST.CDS.1963
   MetaNetX MNXR3474

6. 2C-methyl-D-erythritol 2,4 cyclodiphosphate dehydratase (MECDPDH2), EC 1.17.7.1
   2-C-methyl-D-erythritol 2,4-cyclodiphosphate + NADH → 1-hydroxy-2-methyl-2-(E)-butenyl 4-diphosphate + H2O + NAD+  (cytosol)
   Genes: ERR1203962.contigs.RAST.CDS.1202
   MetaNetX MNXR55700

7. 1-hydroxy-2-methyl-2-(E)-butenyl 4-diphosphate reductase (dmpp) (DMPPS), EC 1.17.1.2
   1-hydroxy-2-methyl-2-(E)-butenyl 4-diphosphate + H+ + NADH → Dimethylallyl diphosphate + H2O + NAD+  (cytosol)
   Genes: ERR1203962.contigs.RAST.CDS.3967
   MetaNetX MNXR68731

8. 4-hydroxy-3-methylbut-2-enyl diphosphate reductase (NADP), reversible (DMPPS2r), EC 1.17.1.2
   1-hydroxy-2-methyl-2-(E)-butenyl 4-diphosphate + H+ + NADPH ⇌ Dimethylallyl diphosphate + H2O + NADP+  (cytosol)
   Genes: ERR1203962.contigs.RAST.CDS.3967
   MetaNetX MNXR71767

9. 1-hydroxy-2-methyl-2-(E)-butenyl 4-diphosphate reductase (ipdp) (IPDPS), EC 1.17.1.2
   1-hydroxy-2-methyl-2-(E)-butenyl 4-diphosphate + H+ + NADH → H2O + Isopentenyl diphosphate + NAD+  (cytosol)
   Genes: ERR1203962.contigs.RAST.CDS.3967
   MetaNetX MNXR55660

10. all-trans-Heptaprenyltransferase (HETT), EC 2.5.1.90
   all-trans-Heptaprenyl diphosphate + Isopentenyl diphosphate → all-trans-Octaprenyl diphosphate + Diphosphate  (cytosol)
   MetaNetX MNXR74518

11. prenyl transferase (PREN), EC 2.5.1.30
   Farnesyl diphosphate + 4 Isopentenyl diphosphate → all-trans-Heptaprenyl diphosphate + 4 Diphosphate  (cytosol)

12. isopentenyl-diphosphateNAD(P)+ oxidoreductase (IPDPS2), EC 1.17.1.2
   1-hydroxy-2-methyl-2-(E)-butenyl 4-diphosphate + H+ + NADPH → H2O + Isopentenyl diphosphate + NADP+  (cytosol)
   Genes: ERR1203962.contigs.RAST.CDS.3967
   MetaNetX MNXR57060

Genes: ERR1203962.contigs.RAST.CDS.1395, ERR1203962.contigs.RAST.CDS.3967, ERR1203962.contigs.RAST.CDS.3920, ERR1203962.contigs.RAST.CDS.2241, ERR1203962.contigs.RAST.CDS.1150, ERR1203962.contigs.RAST.CDS.1202, ERR1203962.contigs.RAST.CDS.1963, ERR1203962.contigs.RAST.CDS.570